Protein ubiquitination in Hypocryptadius cinnamomeus

Class: Protein modification. Proteins placed by automatic annotation (unreviewed entries).

Member: small monomeric GTPase (EC 3.6.5.2). Genes: Rab40c (HYPCIN_R04085, A0A7L2Q7U6)
  GTP + H2O = GDP + phosphate + H(+) [RHEA:19669]
Member: non-specific serine/threonine protein kinase (EC 2.7.11.1). Genes: Dcaf1 (HYPCIN_R03499, A0A7L2Q1Y5)
  L-threonyl-[protein] + ATP = O-phospho-L-threonyl-[protein] + ADP + H(+) [RHEA:46608]
  L-seryl-[protein] + ATP = O-phospho-L-seryl-[protein] + ADP + H(+) [RHEA:17989]
Other members. Genes: Ltn1_0 (HYPCIN_R11124, A0A7L2PJL2), Rnf146 (HYPCIN_R06348, A0A7L2PK30), Ltn1_1 (HYPCIN_R07596, A0A7L2PKP3), Asb14 (HYPCIN_R06857, A0A7L2PKQ1), Rnf185 (HYPCIN_R11535, A0A7L2PM88), Dtx3 (HYPCIN_R12914, A0A7L2PMB0), Itch (HYPCIN_R04011, A0A7L2PN19), Socs5 (HYPCIN_R07195, A0A7L2PP13), Asb6 (HYPCIN_R06813, A0A7L2PPH6), Rnf166 (HYPCIN_R01778, A0A7L2PQ35), Socs2 (HYPCIN_R07079, A0A7L2PQ36), Socs3 (HYPCIN_R03644, A0A7L2PQE0), Rnf138 (HYPCIN_R06310, A0A7L2PQE2), Klhl25 (HYPCIN_R10651, A0A7L2PQX5), Cbl (HYPCIN_R09077, A0A7L2PR48), Dtx2 (HYPCIN_R06516, A0A7L2PR67), Spop (HYPCIN_R09532, A0A7L2PRE4), Rnf152 (HYPCIN_R06312, A0A7L2PRI0), Fbxo31 (HYPCIN_R03178, A0A7L2PRM6), Asb11 (HYPCIN_R10427, A0A7L2PRN9), Sh3rf1 (HYPCIN_R07618, A0A7L2PSQ7), Fbxo32 (HYPCIN_R10818, A0A7L2PTD3), Spsb1_0 (HYPCIN_R12031, A0A7L2PTU0), Cul3 (HYPCIN_R00810, A0A7L2PUZ0), Cish (HYPCIN_R05960, A0A7L2PV50), Klhl22 (HYPCIN_R01657, A0A7L2PV78), Dtx4 (HYPCIN_R12006, A0A7L2PVP2), Asb12 (HYPCIN_R06653, A0A7L2PWB4), Asb8 (HYPCIN_R02159, A0A7L2PWX6), Prpf19 (HYPCIN_R10369, A0A7L2PX23), Siah2 (HYPCIN_R02097, A0A7L2PX56), Fbxo25 (HYPCIN_R07279, A0A7L2PX78), Ube4a (HYPCIN_R02690, A0A7L2PX82), Znrf3 (HYPCIN_R03427, A0A7L2PXB8), Dtx3l_0 (HYPCIN_R01769, A0A7L2PXK3), Crbn (HYPCIN_R09499, A0A7L2PXQ4), Dtx1 (HYPCIN_R09147, A0A7L2PXV6), Wsb2 (HYPCIN_R09146, A0A7L2PYE5), Ddb1 (HYPCIN_R10371, A0A7L2PZ16), Asb2 (HYPCIN_R03231, A0A7L2PZH3), Socs4 (HYPCIN_R10538, A0A7L2PZN2), Klhl15 (HYPCIN_R03228, A0A7L2Q0R2), Rnf182_0 (HYPCIN_R11305, A0A7L2Q0V4), Cul4a (HYPCIN_R10578, A0A7L2Q154), Sh3rf3 (HYPCIN_R01123, A0A7L2Q1J5), Anapc5 (HYPCIN_R09262, A0A7L2Q1P1), Nedd4_0 (HYPCIN_R06124, A0A7L2Q2R9), Klhl17 (HYPCIN_R04038, A0A7L2Q2T7), Kctd21 (HYPCIN_R00546, A0A7L2Q3B5), Uhrf1 (HYPCIN_R08403, A0A7L2Q3W8), Asb4 (HYPCIN_R12606, A0A7L2Q438), Rnf114 (HYPCIN_R08802, A0A7L2Q4U9), Rnf2 (HYPCIN_R06776, A0A7L2Q548), Rnf43 (HYPCIN_R06522, A0A7L2Q5J5), Smurf1 (HYPCIN_R03821, A0A7L2Q5Z5), Klhl21 (HYPCIN_R09985, A0A7L2Q6M7), Traf6 (HYPCIN_R01181, A0A7L2Q7P7), Cbll1 (HYPCIN_R07531, A0A7L2Q7T9), Neurl2 (HYPCIN_R09511, A0A7L2Q8C0), Asb3 (HYPCIN_R02876, A0A7L2Q9M0), Rnf182_1 (HYPCIN_R06689, A0A7L2Q9T4), Dtx3l_1 (HYPCIN_R05220, A0A7L2QAI6), Klhl36 (HYPCIN_R11816, A0A7L2QBK4), Klhl3 (HYPCIN_R08245, A0A7L2QC92), Asb1 (HYPCIN_R06967, A0A7L2QCF6), Rad18 (HYPCIN_R04792, A0A7L2QD47), Fbxo45 (HYPCIN_R04482, A0A7L2QDE6), Ube4b (HYPCIN_R11629, A0A7L2QE56), Fbxo5 (HYPCIN_R02272, A0A7L2QE87), Mylip (HYPCIN_R04919, A0A7L2QE89), Asb10 (HYPCIN_R08936, A0A7L2QEF4), Spsb3 (HYPCIN_R10986, A0A7L2QF92), Nedd4l (HYPCIN_R12044, A0A7L2QG83), Socs1_1 (HYPCIN_R01155, A0A7L2QGD4), Ubac1 (HYPCIN_R05783, A0A7L2QGU4), Anapc16 (HYPCIN_R04222, A0A7L2QI54), Siah1 (HYPCIN_R12478, A0A7L2QKG8)
